# Sesquiterpenoid and triterpenoid biosynthesis - Pseudolabrys taiwanensis
KEGG pathway ptaw00909
Organism: Pseudolabrys taiwanensis (Prokaryotes > Bacteria > Alphaproteobacteria > Pseudolabrys)
Derived from the reference map by orthology, which does not show that the pathway is active here.
Class: Metabolism > Metabolism of terpenoids and polyketides

Sesquiterpenoids (C15 terpenoids) are a group of terpenoids consisting of three isoprene units. They are derive from farnesyl diphosphate (FPP) and can be cyclized to produce various skeletal structures. Sesquiterpenoid biosynthesis begins with the loss of diphosphate from FPP under the action of sesquiterpene synthesis enzymes, generating an allylic cation that is highly susceptible to intramolecular attacks. Cyclization of the farnesyl cation may take place onto either of the remaining double bonds with the result that 6-, 10-, or 11-membered rings may be formed. Many sesquiterpenoids have been isolated from plants, fungi, marine organisms, and Streptomyces species. This map shows a few examples of acyclic and cyclic sesquiterpenoids.

Reactions:
* Squalene <=> Diploptene (R07322, EC 5.4.99.17). Catalysed by squalene-hopene/tetraprenyl-beta-curcumene cyclase: shc (DW352_21885).
* Squalene => Diplopterol. Squalene + H2O <=> Diplopterol (R07323, EC 4.2.1.129). Catalysed by squalene-hopene/tetraprenyl-beta-curcumene cyclase: shc.
